LPS core biosynthesis in Campylobacter upsaliensis

Class: Bacterial outer membrane biogenesis. Proteins placed by automatic annotation (unreviewed entries).

Member: lipid IVA 3-deoxy-D-manno-octulosonic acid transferase (EC 2.4.99.12). Genes: CT510_02275 (A0A7U8B2B4)
  lipid IVA (E. coli) + CMP-3-deoxy-beta-D-manno-octulosonate = alpha-Kdo-(2->6)-lipid IVA (E. coli) + CMP + H(+) [RHEA:28066]
